Solute transport > primary active transport > VHP PPase family > proton-translocating pyrophosphatase (VHP2)
Vaccinium macrocarpon, MapMan bin assignment (PLAZA 5.0)

Identifier: 24.1.4.2
Parent bin: Solute transport > primary active transport > VHP PPase family

Genes assigned to this bin (1):
- vmacro18736
